Glutathione metabolism in Cupriavidus lacunae

Class: Sulfur metabolism. Proteins placed by automatic annotation (unreviewed entries).

Member: gamma-glutamyltransferase (EC 2.3.2.2); glutathione gamma-glutamate hydrolase (EC 3.4.19.13). Genes: ggt (DN412_23870, A0A370NQE1)
  an N-terminal (5-L-glutamyl)-[peptide] + an alpha-amino acid = 5-L-glutamyl amino acid + an N-terminal L-alpha-aminoacyl-[peptide] [RHEA:23904]
  an S-substituted glutathione + H2O = an S-substituted L-cysteinylglycine + L-glutamate [RHEA:59468]
  glutathione + H2O = L-cysteinylglycine + L-glutamate [RHEA:28807]
Member: glutathione gamma-glutamate hydrolase (EC 3.4.19.13); gamma-glutamyltransferase (EC 2.3.2.2). Genes: ggt (DN412_14320, A0A370NV98), ggt (DN412_00265, A0A370P2F0)
  an S-substituted glutathione + H2O = an S-substituted L-cysteinylglycine + L-glutamate [RHEA:59468]
  an N-terminal (5-L-glutamyl)-[peptide] + an alpha-amino acid = 5-L-glutamyl amino acid + an N-terminal L-alpha-aminoacyl-[peptide] [RHEA:23904]
  glutathione + H2O = L-cysteinylglycine + L-glutamate [RHEA:28807]
